Organism: Zoysia japonica ssp. nagirizaki
Source: MapMan bin assignment (PLAZA 5.0)

Component RPC82 (1):
Zjn_sc00029.1.g02150.1.sm.mkhc

Component RPC34 (1):
Zjn_sc00008.1.g05920.1.sm.mk

MapMan bin: RNA biosynthesis > RNA polymerase III-dependent transcription > TFIIIe transcription factor complex
Identifier: 15.4.5
Parent bin: RNA biosynthesis > RNA polymerase III-dependent transcription
Child terms with annotated genes: RNA biosynthesis > RNA polymerase III-dependent transcription > TFIIIe transcription factor complex > component RPC82 (1); RNA biosynthesis > RNA polymerase III-dependent transcription > TFIIIe transcription factor complex > component RPC34 (1)
